L-methionine biosynthesis via de novo pathway in Commensalibacter intestini

Class: Amino-acid biosynthesis. Proteins placed by automatic annotation (unreviewed entries).

Sub-pathway: L-homocysteine from O-succinyl-L-homoserine
Step 1 of 1. Genes: metZ (HK18_07490, A0A251ZVM0)
  O-succinyl-L-homoserine + hydrogen sulfide = L-homocysteine + succinate [RHEA:27826]

Sub-pathway: L-homoserine from L-aspartate
Step 1 of 3: aspartate kinase (EC 2.7.2.4). Genes: HK18_03035 (A0A251ZSU8)
  L-aspartate + ATP = 4-phospho-L-aspartate + ADP [RHEA:23776]
Step 2 of 3: aspartate-semialdehyde dehydrogenase (EC 1.2.1.11). Genes: asd (HK18_11055, A0A251ZTU1)
  L-aspartate 4-semialdehyde + phosphate + NADP(+) = 4-phospho-L-aspartate + NADPH + H(+) [RHEA:24284]

Sub-pathway: L-methionine from L-homocysteine (MetH route)
Step 1 of 1: methionine synthase (EC 2.1.1.13). Genes: HK18_00450 (A0A251ZT69)
  (6S)-5-methyl-5,6,7,8-tetrahydrofolate + L-homocysteine = (6S)-5,6,7,8-tetrahydrofolate + L-methionine [RHEA:11172]

Sub-pathway: O-acetyl-L-homoserine from L-homoserine
Step 1 of 1: homoserine O-acetyltransferase (EC 2.3.1.31). Genes: metX (HK18_07120, A0A251ZVF5)
  L-homoserine + acetyl-CoA = O-acetyl-L-homoserine + CoA [RHEA:13701]

Not placed at a step:
Other members. Genes: HK18_02990 (A0A251ZSW5)
